Organism: Kuraishia capsulata CBS 1993. Proteins placed by automatic annotation (unreviewed entries).

Member: tetrahydrofolate synthase (EC 6.3.2.17). Genes: KUCA_T00001973001 (W6MM90)
  (6S)-5,6,7,8-tetrahydrofolyl-(gamma-L-Glu)(n) + L-glutamate + ATP = (6S)-5,6,7,8-tetrahydrofolyl-(gamma-L-Glu)(n+1) + ADP + phosphate + H(+) [RHEA:10580]
Member: dihydrofolate synthase (EC 6.3.2.12). Genes: KUCA_T00004940001 (W6MQC7)
  7,8-dihydropteroate + L-glutamate + ATP = 7,8-dihydrofolate + ADP + phosphate + H(+) [RHEA:23584]

Pathway: tetrahydrofolylpolyglutamate biosynthesis (cofactor biosynthesis) in Kuraishia capsulata CBS 1993.
